Lipoprotein biosynthesis (signal peptide cleavage) in Jhaorihella thermophila

Class: Protein modification. Proteins placed by automatic annotation (unreviewed entries).

Other members. Genes: lspA (SAMN05421751_10652, A0A1H5VI56)
